# Protein biosynthesis > organelle machinery > mitochondrial ribosome

Organism: Sequoiadendron giganteum
Source: MapMan bin assignment (PLAZA 5.0)

Protein biosynthesis > organelle machinery > mitochondrial ribosome > large ribosomal subunit proteome (26):
SEGI_23384, SEGI_30305, SEGI_26865, SEGI_40200, SEGI_29047, SEGI_36105, SEGI_06804, SEGI_05268, SEGI_32901, SEGI_15227, SEGI_08900, SEGI_07593, SEGI_08694, SEGI_26891, SEGI_39130, SEGI_40930, SEGI_22376, SEGI_37892, SEGI_12175, SEGI_07728, SEGI_23469, SEGI_18760, SEGI_06133, SEGI_31183, SEGI_14558,
SEGI_06591

Protein biosynthesis > organelle machinery > mitochondrial ribosome > small ribosomal subunit proteome (16):
SEGI_39311, SEGI_03568, SEGI_25717, SEGI_09210, SEGI_00658, SEGI_17182, SEGI_32691, SEGI_25774, SEGI_13957, SEGI_23907, SEGI_07019, SEGI_30295, SEGI_38852, SEGI_36410, SEGI_39408, SEGI_16423

Protein biosynthesis > organelle machinery > mitochondrial ribosome > mitochondrial ribosome-associated proteins (1):
SEGI_30646

Identifier: 17.7.1
Parent bin: Protein biosynthesis > organelle machinery
Child terms with annotated genes: Protein biosynthesis > organelle machinery > mitochondrial ribosome > large ribosomal subunit proteome (26); Protein biosynthesis > organelle machinery > mitochondrial ribosome > small ribosomal subunit proteome (16); Protein biosynthesis > organelle machinery > mitochondrial ribosome > mitochondrial ribosome-associated proteins (1)
